Organism: Quercus lobata
Source: MapMan bin assignment (PLAZA 5.0)

Genes assigned to this bin (1):
- NIR1 (nitrite reductase 1)

MapMan bin: Nutrient uptake > nitrogen assimilation > nitrate assimilation > nitrite reductase
Identifier: 25.1.3.2
Parent bin: Nutrient uptake > nitrogen assimilation > nitrate assimilation
